Heme O biosynthesis in Phyllobacterium brassicacearum

Class: Porphyrin-containing compound metabolism. Proteins placed by automatic annotation (unreviewed entries).

Sub-pathway: heme O from protoheme
Step 1 of 1: heme o synthase (EC 2.5.1.141). Genes: ctaB (CU102_01055, A0A2P7BW41)
  heme b + (2E,6E)-farnesyl diphosphate + H2O = Fe(II)-heme o + diphosphate [RHEA:28070]
